Base excision repair - Phocaeicola coprophilus
KEGG pathway pcop03410
Organism: Phocaeicola coprophilus (Prokaryotes > Bacteria > Bacteroidota > Phocaeicola)
Genes are placed on KEGG's reference pathway by orthology. The organism may not use every step.
Class: Genetic Information Processing > Replication and repair

[Genes]
* nth (I6J50_01610): endonuclease III [K10773; EC 3.2.2.-, 4.2.99.18]
* I6J50_01135: uracil-DNA glycosylase [K03648; EC 3.2.2.27]
* mutY (I6J50_02465): A/G-specific adenine glycosylase [K03575; EC 3.2.2.31]
* xth (I6J50_04795): exodeoxyribonuclease III [K01142; EC 3.1.11.2]
* polA (I6J50_14560): DNA polymerase I [K02335; EC 2.7.7.7]
* recJ (I6J50_01485): single-stranded-DNA-specific exonuclease RecJ [K07462; EC 3.1.-.-]
* ligA (I6J50_06315): NAD-dependent DNA ligase LigA [K01972; EC 6.5.1.2]
